MapMan bin: Protein biosynthesis > ribosome biogenesis > rRNA biosynthesis > post-transcriptional rRNA modification > methylation > rRNA guanosine methyltransferase (RID2/Bud23/WBSCR22)
Species: Chenopodium quinoa
Database: MapMan bin assignment (PLAZA 5.0)
Identifier: 17.1.1.2.1.4
Parent bin: Protein biosynthesis > ribosome biogenesis > rRNA biosynthesis > post-transcriptional rRNA modification > methylation

Genes assigned to this bin (2):
- AUR62021333
- LOC110692288 (probable 18S rRNA (guanine-N(7))-methyltransferase)
